# Quorum sensing - Bradyrhizobium betae
KEGG pathway bbet02024
Organism: Bradyrhizobium betae (Prokaryotes > Bacteria > Alphaproteobacteria > Bradyrhizobium)
The steps and any description are KEGG's general ones. This genome's genes are matched to them by orthology.
Class: Cellular Processes > Cellular community - prokaryotes

Quorum sensing (QS) is a regulatory system that allows bacteria to share information about cell density and adjust gene expression accordingly. All QS bacteria produce and release chemical signal molecules called autoinducers (AIs) that increase in concentration as a function of cell density. The most commonly studied AIs belong to one of the following three categories: acylated homoserine lactones, also referred to as AI-1, used by Gram-negative bacteria; peptide signals, used by Gram-positive bacteria; and AI-2, used by both Gram-negative and Gram-positive bacteria. QS can be divided into at least 4 steps: production of AIs by the bacterial cell; release of AIs, either actively or passively, into the surrounding environment; recognition of AIs by specific receptors; and leading to changes in gene regulation once they exceed a threshold concentration. The processes controlled by QS include virulence, competence, conjugation, antibiotic production, motility, sporulation, and biofilm formation.

Interactions and regulation (reference wiring, genes placed by orthology):
  F8237_02640 [qseC] activates F8237_02645 [qseB]/F8237_35400 [qseB] and F8237_22865 [kdpE] by phosphorylation.
  F8237_13100 [bjaI]/F8237_34755 [bjaI] is linked to F8237_13105 [bjaR1]/F8237_35115 [bjaR1] via N-(4-Coumaroyl)-L-homoserine lactone.
  F8237_13105 [bjaR1]/F8237_35115 [bjaR1] induces expression of F8237_13100 [bjaI]/F8237_34755 [bjaI].
  F8237_16820 [crp] group (F8237_16820 [crp], F8237_23485 [crp], F8237_26155 [crp], F8237_26500 [crp]) induces expression of F8237_13685 [zur].

Genes:
  hfq (F8237_33520): RNA chaperone Hfq [K03666]
  F8237_03345: 3-deoxy-7-phosphoheptulonate synthase class II [K01626; EC 2.5.1.54]
  F8237_34080: 3-deoxy-7-phosphoheptulonate synthase [K01626; EC 2.5.1.54]
  F8237_28080: PhzF family phenazine biosynthesis protein [K06998; EC 5.3.3.17]
  F8237_02640: two-component sensor histidine kinase [K07645; EC 2.7.13.3]
  F8237_02645: response regulator [K07666]
  F8237_35400: response regulator transcription factor [K07666]
  F8237_22865: response regulator transcription factor [K07667]
  F8237_13100: GNAT family N-acetyltransferase [K18096; EC 2.3.1.228, 2.3.1.229, 2.3.1.-]
  F8237_34755: GNAT family N-acetyltransferase [K18096; EC 2.3.1.228, 2.3.1.229, 2.3.1.-]
  F8237_13105: LuxR family transcriptional regulator [K18098]
  F8237_35115: LuxR family transcriptional regulator [K18098]
  trbB (F8237_14060): P-type conjugative transfer ATPase TrbB [K20527; EC 7.4.2.8]
  trbB (F8237_18235): P-type conjugative transfer ATPase TrbB [K20527; EC 7.4.2.8]
  F8237_14055: conjugal transfer protein TrbC [K20528]
  F8237_18230: conjugal transfer protein TrbC [K20528]
  F8237_14050: conjugal transfer protein [K20529]
  F8237_18225: conjugal transfer protein [K20529]
  F8237_14045: conjugal transfer protein TrbE [K20530; EC 7.4.2.8]
  F8237_18220: conjugal transfer protein TrbE [K20530; EC 7.4.2.8]
  trbJ (F8237_14040): P-type conjugative transfer protein TrbJ [K20266]
  trbJ (F8237_18215): P-type conjugative transfer protein TrbJ [K20266]
  trbL (F8237_14030): P-type conjugative transfer protein TrbL [K07344]
  trbL (F8237_18205): P-type conjugative transfer protein TrbL [K07344]
  F8237_14025: conjugal transfer protein TrbF [K20531]
  F8237_18200: conjugal transfer protein TrbF [K20531]
  trbG (F8237_14020): P-type conjugative transfer protein TrbG [K20532]
  trbG (F8237_18195): P-type conjugative transfer protein TrbG [K20532]
  F8237_14015: TrbI/VirB10 family protein [K20533]
  F8237_18190: TrbI/VirB10 family protein [K20533]
  F8237_20515: ABC transporter substrate-binding protein [K02055]
  F8237_22580: ABC transporter substrate-binding protein [K02055]
  F8237_23500: ABC transporter substrate-binding protein [K02055]
  F8237_28460: extracellular solute-binding protein [K02055]
  F8237_20530: ABC transporter permease [K02053]
  F8237_22590: ABC transporter permease [K02053]
  F8237_23490: ABC transporter permease [K02053]
  F8237_28450: ABC transporter permease [K02053]
  F8237_20525: ABC transporter permease [K02054]
  F8237_22585: ABC transporter permease [K02054]
  F8237_23495: ABC transporter permease [K02054]
  F8237_28455: ABC transporter permease [K02054]
  F8237_20520: ABC transporter ATP-binding protein [K02052]
  F8237_23505: ABC transporter ATP-binding protein [K02052]
  F8237_28465: ABC transporter ATP-binding protein [K02052]
  F8237_00215: ABC transporter substrate-binding protein [K01999]
  F8237_00755: ABC transporter substrate-binding protein [K01999]
  F8237_01365: ABC transporter substrate-binding protein [K01999]
  F8237_01430: ABC transporter substrate-binding protein [K01999]
  F8237_02355: ABC transporter substrate-binding protein [K01999]
  F8237_02960: amino acid ABC transporter substrate-binding protein [K01999]
  F8237_03095: ABC transporter substrate-binding protein [K01999]
  F8237_04120: ABC transporter substrate-binding protein [K01999]
  F8237_05095: ABC transporter substrate-binding protein [K01999]
  F8237_05230: ABC transporter substrate-binding protein [K01999]
  F8237_05480: ABC transporter substrate-binding protein [K01999]
  F8237_06420: ABC transporter substrate-binding protein [K01999]
  F8237_06715: ABC transporter substrate-binding protein [K01999]
  F8237_08310: ABC transporter substrate-binding protein [K01999]
  F8237_08400: ABC transporter substrate-binding protein [K01999]
  F8237_08480: ABC transporter substrate-binding protein [K01999]
  F8237_08515: ABC transporter substrate-binding protein [K01999]
  F8237_08540: branched-chain amino acid ABC transporter substrate-binding protein [K01999]
  F8237_13130: ABC transporter substrate-binding protein [K01999]
  F8237_13140: ABC transporter substrate-binding protein [K01999]
  F8237_13390: ABC transporter substrate-binding protein [K01999]
  F8237_13480: ABC transporter substrate-binding protein [K01999]
  F8237_13790: ABC transporter substrate-binding protein [K01999]
  F8237_13795: ABC transporter substrate-binding protein [K01999]
  F8237_13895: ABC transporter substrate-binding protein [K01999]
  F8237_17545: ABC transporter substrate-binding protein [K01999]
  F8237_19195: ABC transporter substrate-binding protein [K01999]
  F8237_19510: ABC transporter substrate-binding protein [K01999]
  F8237_19615: ABC transporter substrate-binding protein [K01999]
  F8237_19710: ABC transporter substrate-binding protein [K01999]
  F8237_19715: ABC transporter substrate-binding protein [K01999]
  F8237_19720: ABC transporter substrate-binding protein [K01999]
  F8237_19725: ABC transporter substrate-binding protein [K01999]
  F8237_22180: ABC transporter substrate-binding protein [K01999]
  F8237_23455: ABC transporter substrate-binding protein [K01999]
  F8237_24110: ABC transporter substrate-binding protein [K01999]
  F8237_24495: ABC transporter substrate-binding protein [K01999]
  F8237_24505: ABC transporter substrate-binding protein [K01999]
  F8237_24525: ABC transporter substrate-binding protein [K01999]
  F8237_24900: ABC transporter substrate-binding protein [K01999]
  F8237_24905: ABC transporter substrate-binding protein [K01999]
  F8237_25155: ABC transporter substrate-binding protein [K01999]
  F8237_26065: ABC transporter substrate-binding protein [K01999]
  F8237_26470: ABC transporter substrate-binding protein [K01999]
  F8237_26525: ABC transporter substrate-binding protein [K01999]
  F8237_27800: ABC transporter substrate-binding protein [K01999]
  F8237_27930: branched-chain amino acid ABC transporter substrate-binding protein [K01999]
  F8237_29865: ABC transporter substrate-binding protein [K01999]
  F8237_29890: ABC transporter substrate-binding protein [K01999]
  F8237_30045: ABC transporter substrate-binding protein [K01999]
  F8237_01425: branched-chain amino acid ABC transporter permease [K01997]
  F8237_02350: branched-chain amino acid ABC transporter permease [K01997]
  F8237_02950: branched-chain amino acid ABC transporter permease [K01997]
  F8237_03090: ABC transporter permease [K01997, K01998]
  F8237_04115: branched-chain amino acid ABC transporter permease [K01997]
  F8237_05225: branched-chain amino acid ABC transporter permease [K01997]
  F8237_05475: branched-chain amino acid ABC transporter permease [K01997]
  F8237_06425: branched-chain amino acid ABC transporter permease [K01997]
  F8237_08535: branched-chain amino acid ABC transporter permease [K01997]
  F8237_13090: branched-chain amino acid ABC transporter permease [K01997]
  F8237_13910: branched-chain amino acid ABC transporter permease [K01997]
  F8237_19170: branched-chain amino acid ABC transporter permease [K01997]
  F8237_19695: branched-chain amino acid ABC transporter permease [K01997]
  F8237_19735: branched-chain amino acid ABC transporter permease [K01997]
  F8237_22185: ABC transporter permease [K01997, K01998]
  F8237_24120: branched-chain amino acid ABC transporter permease [K01997]
  F8237_24375: branched-chain amino acid ABC transporter permease [K01997]
  F8237_24520: branched-chain amino acid ABC transporter permease [K01997]
  F8237_24920: branched-chain amino acid ABC transporter permease [K01997]
  F8237_26480: branched-chain amino acid ABC transporter permease [K01997]
  F8237_26530: branched-chain amino acid ABC transporter permease [K01997]
  F8237_27795: branched-chain amino acid ABC transporter permease [K01997]
  F8237_27950: branched-chain amino acid ABC transporter permease LivH [K01997]
  F8237_01420: branched-chain amino acid ABC transporter permease [K01998]
  F8237_02345: branched-chain amino acid ABC transporter permease [K01998]
  F8237_02955: branched-chain amino acid ABC transporter permease [K01998]
  F8237_04110: branched-chain amino acid ABC transporter permease [K01998]
  F8237_05220: branched-chain amino acid ABC transporter ATP-binding protein/permease [K01995, K01998]
  F8237_05470: branched-chain amino acid ABC transporter permease [K01998]
  F8237_06430: ATP-binding cassette domain-containing protein [K01995, K01996, K01998]
  F8237_08530: branched-chain amino acid ABC transporter permease [K01998]
  F8237_13085: branched-chain amino acid ABC transporter permease [K01998]
  F8237_13915: branched-chain amino acid ABC transporter permease [K01998]
  F8237_19175: branched-chain amino acid ABC transporter permease [K01998]
  F8237_19690: branched-chain amino acid ABC transporter ATP-binding protein/permease [K01995, K01998]
  F8237_19730: branched-chain amino acid ABC transporter permease [K01998]
  F8237_24125: branched-chain amino acid ABC transporter permease [K01998]
  F8237_24380: branched-chain amino acid ABC transporter permease [K01998]
  F8237_24515: branched-chain amino acid ABC transporter permease [K01998]
  F8237_24915: branched-chain amino acid ABC transporter ATP-binding protein/permease [K01995, K01998]
  F8237_25165: branched-chain amino acid ABC transporter permease [K01998]
  F8237_26475: branched-chain amino acid ABC transporter permease [K01998]
  F8237_26535: branched-chain amino acid ABC transporter permease [K01998]
  F8237_27790: branched-chain amino acid ABC transporter permease [K01998]
  livM (F8237_27945): high-affinity branched-chain amino acid ABC transporter permease LivM [K01998]
  F8237_01440: ABC transporter ATP-binding protein [K01995]
  F8237_02340: ABC transporter ATP-binding protein [K01995]
  F8237_02940: ATP-binding cassette domain-containing protein [K01995]
  F8237_03085: ABC transporter ATP-binding protein [K01995]
  F8237_04105: ABC transporter ATP-binding protein [K01995]
  F8237_05465: ABC transporter ATP-binding protein [K01995]
  F8237_08525: ABC transporter ATP-binding protein [K01995]
  F8237_13080: ABC transporter ATP-binding protein [K01995]
  F8237_13900: ABC transporter ATP-binding protein [K01995]
  F8237_19180: ABC transporter ATP-binding protein [K01995]
  F8237_19745: ABC transporter ATP-binding protein [K01995]
  F8237_22190: ABC transporter ATP-binding protein [K01995]
  F8237_24130: ABC transporter ATP-binding protein [K01995]
  F8237_24365: ABC transporter ATP-binding protein [K01995]
  F8237_25170: ABC transporter ATP-binding protein [K01995]
  F8237_26495: ABC transporter ATP-binding protein [K01995]
  F8237_26540: ABC transporter ATP-binding protein [K01995]
  F8237_27785: ABC transporter ATP-binding protein [K01995]
  F8237_27940: ATP-binding cassette domain-containing protein [K01995]
  F8237_01435: ABC transporter ATP-binding protein [K01996]
  F8237_02335: ABC transporter ATP-binding protein [K01996]
  F8237_02945: ABC transporter ATP-binding protein [K01996]
  F8237_03080: ABC transporter ATP-binding protein [K01996]
  F8237_04100: ABC transporter ATP-binding protein [K01996]
  F8237_05215: ABC transporter ATP-binding protein [K01996]
  F8237_05460: ABC transporter ATP-binding protein [K01996]
  F8237_08520: ABC transporter ATP-binding protein [K01996]
  F8237_13075: ABC transporter ATP-binding protein [K01996]
  F8237_13905: ABC transporter ATP-binding protein [K01996]
  F8237_19185: ABC transporter ATP-binding protein [K01996]
  F8237_19685: ABC transporter ATP-binding protein [K01996]
  F8237_19740: ABC transporter ATP-binding protein [K01996]
  F8237_22195: ABC transporter ATP-binding protein [K01996]
  F8237_24135: ABC transporter ATP-binding protein [K01996]
  F8237_24370: ABC transporter ATP-binding protein [K01996]
  F8237_24910: ABC transporter ATP-binding protein [K01996]
  F8237_25175: ABC transporter ATP-binding protein [K01996]
  F8237_26465: ABC transporter ATP-binding protein [K01996]
  F8237_26545: ABC transporter ATP-binding protein [K01996]
  F8237_27780: ABC transporter ATP-binding protein [K01996]
  F8237_27935: ABC transporter ATP-binding protein [K01996]
  F8237_30620: N-acyl homoserine lactonase family protein [K13075; EC 3.1.1.81]
  F8237_05330: AMP-binding protein [K01897; EC 6.2.1.3]
  F8237_11780: long-chain fatty acid--CoA ligase [K01897; EC 6.2.1.3]
  F8237_11920: AMP-binding protein [K01897; EC 6.2.1.3]
  F8237_13410: AMP-binding protein [K01897; EC 6.2.1.3]
  F8237_19190: long-chain fatty acid--CoA ligase [K01897; EC 6.2.1.3]
  pimA (F8237_19760): dicarboxylate--CoA ligase PimA [K01897; EC 6.2.1.3]
  F8237_26490: long-chain fatty acid--CoA ligase [K01897; EC 6.2.1.3]
  F8237_08225: response regulator [K13815]
  F8237_16820: Crp/Fnr family transcriptional regulator [K10914]
  F8237_23485: Crp/Fnr family transcriptional regulator [K10914]
  F8237_26155: Crp/Fnr family transcriptional regulator [K10914]
  F8237_26500: Crp/Fnr family transcriptional regulator [K10914]
  F8237_13685: transcriptional repressor [K09823]
  ribD (F8237_30715): bifunctional diaminohydroxyphosphoribosylaminopyrimidine deaminase/5-amino-6-(5-phosphoribosylamino)uracil reductase RibD [K11752; EC 3.5.4.26, 1.1.1.193]
  F8237_05765: efflux RND transporter periplasmic adaptor subunit [K18306]
  F8237_33705: efflux transporter outer membrane subunit [K18139]
  F8237_05710: ABC transporter substrate-binding protein [K02035]
  F8237_11545: peptide ABC transporter substrate-binding protein [K02035]
  F8237_13415: ABC transporter substrate-binding protein [K02035]
  F8237_19220: ABC transporter substrate-binding protein [K02035]
  F8237_19225: ABC transporter substrate-binding protein [K02035]
  F8237_22150: peptide ABC transporter substrate-binding protein [K02035]
  F8237_23130: peptide ABC transporter substrate-binding protein [K02035]
  F8237_28305: ABC transporter substrate-binding protein [K02035]
  F8237_28310: ABC transporter substrate-binding protein [K02035]
  F8237_31250: ABC transporter substrate-binding protein [K02035]
  F8237_32395: ABC transporter substrate-binding protein [K02035]
  F8237_32615: ABC transporter substrate-binding protein [K02035]
  F8237_03955: ABC transporter permease [K02033]
  F8237_05715: ABC transporter permease [K02033]
  F8237_11540: ABC transporter permease [K02033]
  F8237_13420: ABC transporter permease [K02033]
  F8237_19075: ABC transporter permease [K02033]
  F8237_19230: ABC transporter permease [K02033]
  F8237_23135: ABC transporter permease [K02033]
  F8237_28290: ABC transporter permease [K02033]
  F8237_31255: ABC transporter permease [K02033]
  F8237_32630: ABC transporter permease [K02033]
  F8237_03950: ABC transporter permease [K02034]
  F8237_05720: ABC transporter permease [K02034]
  F8237_05750: ABC transporter permease [K02034]
  F8237_11535: ABC transporter permease [K02034]
  F8237_13425: ABC transporter permease [K02034]
  F8237_19070: ABC transporter permease [K02034]
  F8237_19235: ABC transporter permease [K02034]
  F8237_23140: ABC transporter permease [K02034]
  F8237_28285: ABC transporter permease [K02034]
  F8237_31260: ABC transporter permease [K02034]
  F8237_32635: ABC transporter permease [K02034]
  F8237_03945: ABC transporter ATP-binding protein [K02031]
  F8237_05725: ABC transporter ATP-binding protein [K02031]
  F8237_11530: ABC transporter ATP-binding protein [K02031]
  F8237_13430: ABC transporter ATP-binding protein [K02031]
  F8237_19255: ABC transporter ATP-binding protein [K02031]
  F8237_23155: ABC transporter ATP-binding protein [K02031]
  F8237_28280: ABC transporter ATP-binding protein [K02031]
  F8237_31265: ABC transporter ATP-binding protein [K02031]
  F8237_32620: ABC transporter ATP-binding protein [K02031]
  F8237_03940: ATP-binding cassette domain-containing protein [K02032]
  F8237_05730: ATP-binding cassette domain-containing protein [K02032]
  F8237_11525: dipeptide ABC transporter ATP-binding protein [K02032]
  F8237_13435: dipeptide ABC transporter ATP-binding protein [K02032]
  F8237_19240: ABC transporter ATP-binding protein [K02032]
  F8237_31270: ATP-binding cassette domain-containing protein [K02032]
  F8237_32625: ABC transporter ATP-binding protein [K02032]
  yidC (F8237_12420): membrane protein insertase YidC [K03217]
  secE (F8237_29265): preprotein translocase subunit SecE [K03073]
  secG (F8237_31620): preprotein translocase subunit SecG [K03075]
  secY (F8237_29450): preprotein translocase subunit SecY [K03076]
  yajC (F8237_31940): preprotein translocase subunit YajC [K03210]
  secA (F8237_17300): preprotein translocase subunit SecA [K03070; EC 7.4.2.8]
  ftsY (F8237_16220): signal recognition particle-docking protein FtsY [K03110]
  secB (F8237_15410): protein-export chaperone SecB [K03071]
  F8237_16180: signal recognition particle protein [K03106; EC 3.6.5.4]
